A KEGG organism pathway
Organism: Streptococcus macedonicus (Prokaryotes > Bacteria > Bacilli > Streptococcus)
Derived from the reference map by orthology, which does not show that the pathway is active here.

Reactions:
- Phosphatidate => CDP-diacylglycerol. CTP + Phosphatidate <=> Diphosphate + CDP-diacylglycerol (R01799, EC 2.7.7.41). Catalysed by phosphatidate cytidylyltransferase: cdsA (SMA_0229).
- 1,2-Diacyl-sn-glycerol => Phosphatidate. ATP + 1,2-Diacyl-sn-glycerol <=> ADP + Phosphatidate (R02240, EC 2.7.1.107). Catalysed by diacylglycerol kinase (ATP): dagK (SMA_0718).
- sn-Glycero-3-phosphocholine => sn-Glycerol 3-phosphate + Choline. sn-Glycero-3-phosphocholine + H2O <=> Choline + sn-Glycerol 3-phosphate (R01030, EC 3.1.4.46). Catalysed by glycerophosphoryl diester phosphodiesterase: yhdW (SMA_1789).
- sn-Glycerol 3-phosphate <=> Glycerone phosphate. sn-Glycerol 3-phosphate + NAD+ <=> Glycerone phosphate + NADH + H+ (R00842, EC 1.1.1.94). Catalysed by glycerol-3-phosphate dehydrogenase (NAD(P)+): gpsA (SMA_2053).
- 1-Acyl-sn-glycerol 3-phosphate => Phosphatidate. Phosphatidate + CoA <=> 1-Acyl-sn-glycerol 3-phosphate + Acyl-CoA (R02241, EC 2.3.1.51). Catalysed by 1-acyl-sn-glycerol-3-phosphate acyltransferase: plsC (SMA_0619).
- sn-Glycerol 3-phosphate <=> Glycerone phosphate. sn-Glycerol 3-phosphate + NADP+ <=> Glycerone phosphate + NADPH + H+ (R00844, EC 1.1.1.94). Catalysed by glycerol-3-phosphate dehydrogenase (NAD(P)+): gpsA.
- sn-Glycerol 3-phosphate => 1-Acyl-sn-glycerol 3-phosphate. Acyl phosphate + sn-Glycerol 3-phosphate <=> 1-Acyl-sn-glycerol 3-phosphate + Orthophosphate (R12241, EC 2.3.1.275). Catalysed by acyl phosphate:glycerol-3-phosphate acyltransferase: plsY (SMA_0887).
- sn-Glycero-3-phosphoethanolamine => Ethanolamine + sn-Glycerol 3-phosphate. sn-Glycero-3-phosphoethanolamine + H2O <=> Ethanolamine + sn-Glycerol 3-phosphate (R01470, EC 3.1.4.46). Catalysed by glycerophosphoryl diester phosphodiesterase: yhdW.
- CDP-diacylglycerol => Phosphatidylglycerophosphate. CDP-diacylglycerol + sn-Glycerol 3-phosphate <=> CMP + Phosphatidylglycerophosphate (R01801, EC 2.7.8.5). Catalysed by CDP-diacylglycerol---glycerol-3-phosphate 3-phosphatidyltransferase: pgsA (SMA_2166).
- Phosphatidylglycerophosphate => Phosphatidylglycerol. Phosphatidylglycerophosphate + H2O <=> Phosphatidylglycerol + Orthophosphate (R02029, EC 3.1.3.27). Catalysed by phosphatidylglycerophosphatase: SMA_1776.
- Phosphatidylglycerol => Cardiolipin. 2 Phosphatidylglycerol <=> Cardiolipin + Glycerol (R07390, EC 2.7.8.-). Catalysed by cardiolipin synthase A/B: cls (SMA_1034).

Name of this pathway: Glycerophospholipid metabolism - Streptococcus macedonicus
KEGG pathway smn00564
Class: Metabolism > Lipid metabolism
